One subsystem of EMBL GEMs Rhizobium etli CFN 42, a genome-scale metabolic model of Rhizobium etli CFN 42: 3 reactions and 3 genes.
The model file names no subsystems; reactions are grouped by the subsystem or pathway that their identifiers have in BiGG, VMH, KEGG or MetaCyc, so a group may be only a fragment of its pathway.

1. D Fructose 1 phosphate D glyceraldehyde 3 phosphate lyase, EC 4.1.2.13
   D-Fructose 1-phosphate <-> Dihydroxyacetone phosphate + D-Glyceraldehyde  (cytosol)
   Genes: WP_042119663.1

2. Mannose 1 phosphate guanylyltransferase, EC 2.7.7.13
   GTP + H+ + D-Mannose 1-phosphate -> GDP-D-mannose + Diphosphate  (cytosol)
   Genes: WP_011423432.1

3. D sorbitol dehydrogenase  D fructose producing, EC 1.1.1.15
   NAD+ + D-Sorbitol -> D-Fructose + H+ + NADH  (cytosol)
   Genes: WP_011428122.1

Subsystem: Fructose and mannose metabolism